Base excision repair - Avibacterium volantium
KEGG pathway avt03410
Organism: Avibacterium volantium (Prokaryotes > Bacteria > other Gammaproteobacteria > Avibacterium)
Derived from the reference map by orthology, which does not show that the pathway is active here.
Class: Genetic Information Processing > Replication and repair

[Genes]
- nth (NCTC3438_01551): Endonuclease III [K10773; EC 3.2.2.-, 4.2.99.18]
- ung (NCTC3438_02004): Uracil-DNA glycosylase [K03648; EC 3.2.2.27]
- mutY (NCTC3438_00283): A/G-specific adenine glycosylase [K03575; EC 3.2.2.31]
- mutM (NCTC3438_00725): Formamidopyrimidine-DNA glycosylase [K10563; EC 3.2.2.23, 4.2.99.18]
- tag (NCTC3438_00130): DNA-3-methyladenine glycosylase 1 [K01246; EC 3.2.2.20]
- xthA (NCTC3438_01247): Exodeoxyribonuclease III [K01142; EC 3.1.11.2]
- polA (NCTC3438_00625): DNA polymerase I [K02335; EC 2.7.7.7]
- recJ (NCTC3438_01838): Single-stranded-DNA-specific exonuclease recJ [K07462; EC 3.1.-.-]
- ligA_2 (NCTC3438_02154): DNA ligase [K01972; EC 6.5.1.2]
